Glutamate metabolism in Catenovulum agarivorans YM01
Subsystem of EMBL GEMs Catenovulum agarivorans YM01, a genome-scale metabolic model of Catenovulum agarivorans YM01. It holds 5 reactions and 6 genes.
The model file names no subsystems; reactions are grouped by the subsystem or pathway that their identifiers have in BiGG, VMH, KEGG or MetaCyc, so a group may be only a fragment of its pathway.

1. Glutamine synthetase (GLNS), EC 6.3.1.2
   ATP + L-Glutamate + Ammonium -> ADP + L-Glutamine + H+ + Phosphate  (cytosol)
   Genes: WP_026016815.1

2. Glutaminase (GLUN), EC 6.3.5.5
   L-Glutamine + H2O -> L-Glutamate + Ammonium  (cytosol)
   Genes: WP_016957204.1

3. Glutamate Decarboxylase (GLUDC), EC 4.1.1.15
   L-Glutamate + H+ -> 4-Aminobutanoate + CO2  (cytosol)
   Genes: WP_016955185.1

4. Glutamate dehydrogenase  NAD (GLUDxi), EC 1.4.1.4
   L-Glutamate + H2O + NAD+ -> 2-Oxoglutarate + H+ + NADH + Ammonium  (cytosol)
   Genes: WP_016954989.1

5. Glutamate synthase (NADPH) (GLUSy), EC 1.4.1.13
   2-Oxoglutarate + L-Glutamine + H+ + NADPH -> 2 L-Glutamate + NADP+  (cytosol)
   Genes: WP_016955080.1 and WP_016955081.1